Organism: Saonia flava. Proteins placed by automatic annotation (unreviewed entries).

Sub-pathway: lipid IV(A) from (3R)-3-hydroxytetradecanoyl-[acyl-carrier-protein] and UDP-N-acetyl-alpha-D-glucosamine
Step 2 of 6: UDP-3-O-acyl-N-acetylglucosamine deacetylase (EC 3.5.1.108); 3-hydroxyacyl-[acyl-carrier-protein] dehydratase (EC 4.2.1.59). Genes: fabZ (GGR42_000233, A0A846QNW2)
  a UDP-3-O-[(3R)-3-hydroxyacyl]-N-acetyl-alpha-D-glucosamine + H2O = a UDP-3-O-[(3R)-3-hydroxyacyl]-alpha-D-glucosamine + acetate [RHEA:67816]
  a (3R)-hydroxyacyl-[ACP] = a (2E)-enoyl-[ACP] + H2O [RHEA:13097]
Step 6 of 6: tetraacyldisaccharide 4'-kinase (EC 2.7.1.130). Genes: lpxK (GGR42_001190, A0A846QRK9)
  a lipid A disaccharide + ATP = a lipid IVA + ADP + H(+) [RHEA:67840]

Pathway: lipid IV(A) biosynthesis (glycolipid biosynthesis) in Saonia flava.
